Fatty acid beta-oxidation in Candidatus Criblamydia sequanensis CRIB-18

Class: Lipid metabolism. Proteins placed by automatic annotation (unreviewed entries).

Member: 3-hydroxyacyl-CoA dehydrogenase (EC 1.1.1.35). Genes: fadJ (CSEC_0761, A0A090CYG9)
  a (3S)-3-hydroxyacyl-CoA + NAD(+) = a 3-oxoacyl-CoA + NADH + H(+) [RHEA:22432]
